Amino acids and related molecules in Pseudohongiella spirulinae KCTC 32221
Subsystem of EMBL GEMs Pseudohongiella spirulinae KCTC 32221, a genome-scale metabolic model of Pseudohongiella spirulinae KCTC 32221. It holds 3 reactions and 2 genes.
The model file names no subsystems; reactions are grouped by the subsystem or pathway that their identifiers have in BiGG, VMH, KEGG or MetaCyc, so a group may be only a fragment of its pathway.

- (R)-2,3-Dihydroxy-3-methylpentanoate -> H2O + R 2 Oxo 3 methylpentanoate in the cytosol. Dihydroxy acid dehydratase  2 3 dihydroxy 3 methylpentanoate, no gene assigned.
- H2O + L-Isoleucine + Nicotinamide adenine dinucleotide <-> H+ + Nicotinamide adenine dinucleotide - reduced + Ammonium + R 2 Oxo 3 methylpentanoate in the cytosol. Isoleucine dehydrogenase (EC 1.4.1.20, 1.4.1.9), encoded by WP_058021046.1.
- L-Glutamate + 3-(Imidazol-4-yl)-2-oxopropyl phosphate -> 2-Oxoglutarate + H+ + L-Histidinol phosphate in the cytosol. Histidinol phosphate transaminase (EC 2.6.1.9), encoded by WP_058021040.1.

Genes: WP_058021040.1, WP_058021046.1